XMP biosynthesis via salvage pathway in Vreelandella azerica

Class: Purine metabolism. Proteins placed by automatic annotation (unreviewed entries).

Sub-pathway: XMP from xanthine
Step 1 of 1: xanthine phosphoribosyltransferase (EC 2.4.2.22); hypoxanthine phosphoribosyltransferase (EC 2.4.2.8). Genes: gpt (HLB35_10685, A0A7Y3TXK7)
  XMP + diphosphate = xanthine + 5-phospho-alpha-D-ribose 1-diphosphate [RHEA:10800]
  GMP + diphosphate = guanine + 5-phospho-alpha-D-ribose 1-diphosphate [RHEA:25424]
  IMP + diphosphate = hypoxanthine + 5-phospho-alpha-D-ribose 1-diphosphate [RHEA:17973]
